One subsystem of Gut microbiome atlas model msp_1421, a genome-scale metabolic model of unclassified Holdemanella (metagenomic species pangenome msp_1421): 7 reactions.
The model file names no subsystems; reactions are grouped by the subsystem or pathway that their identifiers have in BiGG, VMH, KEGG or MetaCyc, so a group may be only a fragment of its pathway.

1. Undecaprenyl-diphospho-N-acetylmuramoyl-(N-acetylglucosamine)-, EC 6.3.1.2
   ATP + NH3 + Undecaprenyl-diphospho-N-acetylmuramoyl-(N-acetylglucosamine)-L-alanyl-gamma-D-glutamyl-L-lysyl-D-alanyl-D-alanine → ADP + Phosphate + H+ + Undecaprenyl-diphospho-N-acetylmuramoyl-(N-acetylglucosamine)-L-alanyl-D-isoglutaminyl-L-lysyl-D-alanyl-D-alanine  (cytosol)

2. ATP:undecaprenol phosphotransferase, EC 2.7.1.66
   ATP + Undecaprenol → ADP + Undecaprenylphosphate  (cytosol)

3. UDPMurAc(oyl-L-Ala-D-gamma-Glu-L-Lys-D-Ala-D-Ala):undecaprenyl-, EC 2.7.8.13
   Undecaprenylphosphate + UDPMurAc(oyl-L-Ala-D-gamma-Glu-L-Lys-D-Ala-D-Ala) ⇌ UMP + MurAc(oyl-L-Ala-D-gamma-Glu-L-Lys-D-Ala-D-Ala)-diphospho- undecaprenol  (cytosol)

4. UDPMurAc(oyl-L-Ala-D-gamma-Glu-L-Lys-D-Ala-D-Ala):undecaprenyl-, EC 2.7.8.13
   Undecaprenylphosphate + UDP-N-acetylmuramoyl-L-alanyl-D-glutamyl-6-carboxy-L-lysyl-D-alanyl- D-alanine ⇌ UMP + Undecaprenyl-diphospho-N-acetylmuramoyl-L-alanyl-D-glutamyl-meso-2-6-diaminopimeloyl-D-alanyl-D-alanine  (cytosol)

5. UDP-N-acetylglucosamine-N-acetylmuramyl-(pentapeptide)pyrophosphoryl-undecaprenol N-acetylglucosamine transferase, EC 2.4.1.227
   UDP-N-acetylglucosamine + Undecaprenyl-diphospho-N-acetylmuramoyl-L-alanyl-D-glutamyl-meso-2-6-diaminopimeloyl-D-alanyl-D-alanine ⇌ UDP + Undecaprenyl-diphospho-N-acetylmuramoyl--N-acetylglucosamine-L-ala-D-glu-meso-2-6-diaminopimeloyl-D-ala-D-ala  (cytosol)

6. Undecaprenyl-diphosphate phosphohydrolase, EC 3.6.1.27
   H2O + Bactoprenyl diphosphate → Phosphate + H+ + Undecaprenylphosphate  (cytosol)

7. L-alanyl-tRNA:undecaprenyl-diphospho-N-acetylmuramoyl-(N-acetylglucosamine)-L-alanyl-gamma-D-glutamyl-L-lysyl-D-alanyl-D-alanine N6-alanyltransferase, EC 2.3.2.10
   Undecaprenyl-diphospho-N-acetylmuramoyl-(N-acetylglucosamine)-L-alanyl-gamma-D-glutamyl-L-lysyl-D-alanyl-D-alanine + L-Alanyl-tRNA ⇌ tRNA(Ala) + Undecaprenyl-diphospho-N-acetylmuramoyl-(N-acetylglucosamine)-L-alanyl-gamma-D-glutamyl-L-lysyl-(L-alanyl)-D-alanyl-D-alanine  (cytosol)

Subsystem: Peptidoglycan biosynthesis